Isopentenyl diphosphate biosynthesis via mevalonate pathway in Tenebrio molitor

Class: Isoprenoid biosynthesis. Proteins placed by automatic annotation (unreviewed entries).

Other members. Genes: GEV33_012871 (A0A8J6H1B8), GEV33_014134 (A0A8J6H6J6)
